Organism: Dermabacter vaginalis AD1-86, genome GCF_001678905.1 (Actinomycetota); 5 of 5 orthologous groups of one pathway present.

- DeoD, Purine-nucleoside phosphorylase (COG0813; EC 2.4.2.1): DAD186_RS04020 (WP_065247600.1, 240 aa)
- XapA, Purine nucleoside phosphorylase (COG0005; EC 2.4.2.1): DAD186_RS07555 (WP_065248148.1, 278 aa)
- Apt, Adenine/guanine phosphoribosyltransferases (COG0503; EC 2.4.2.7): DAD186_RS04620 (WP_065247698.1, 182 aa)
- HptA, Hypoxanthine-guanine phosphoribosyltransferase (COG0634; EC 2.4.2.8): DAD186_RS04145 (WP_065248718.1, 179 aa)
- Hpt1, Hypoxanthine phosphoribosyltransferase (COG2236; EC  2.4.2.8;EC 2.4.2.22): DAD186_RS03305 (WP_065247483.1, 170 aa)

Pathway or system: Purine salvage.
